Glycolysis / Gluconeogenesis - Flavobacterium plurextorum
KEGG pathway fplu00010
Organism: Flavobacterium plurextorum (Prokaryotes > Bacteria > Bacteroidota > Flavobacterium)
Derived from the reference map by orthology, which does not show that the pathway is active here.
Class: Metabolism > Carbohydrate metabolism

## Glycolysis (Embden-Meyerhof pathway), glucose => pyruvate (module M00001, complete in this genome)
1) alpha-D-Glucose => alpha-D-Glucose 6-phosphate. ATP + alpha-D-Glucose <=> ADP + alpha-D-Glucose 6-phosphate (R01786, EC 2.7.1.2). Catalysed by glucokinase: NLG42_15385.
2) alpha-D-Glucose 6-phosphate <=> D-Fructose 6-phosphate (R13199, EC 5.3.1.9). Catalysed by glucose-6-phosphate isomerase: pgi (NLG42_03640).
3) D-Fructose 6-phosphate => D-Fructose 1,6-bisphosphate. ATP + D-Fructose 6-phosphate <=> ADP + D-Fructose 1,6-bisphosphate (R00756, EC 2.7.1.11). Catalysed by 6-phosphofructokinase 1: pfkA (NLG42_21110).
4) D-Fructose 1,6-bisphosphate <=> Glycerone phosphate + D-Glyceraldehyde 3-phosphate (R01068, EC 4.1.2.13). Catalysed by fructose-bisphosphate aldolase, class I: NLG42_04400; fructose-bisphosphate aldolase, class II: fbaA (NLG42_07025).
5) Glycerone phosphate <=> D-Glyceraldehyde 3-phosphate. D-Glyceraldehyde 3-phosphate <=> Glycerone phosphate (R01015, EC 5.3.1.1). Catalysed by triosephosphate isomerase (TIM): tpiA (NLG42_14560).
6) D-Glyceraldehyde 3-phosphate <=> 3-Phospho-D-glyceroyl phosphate. D-Glyceraldehyde 3-phosphate + Orthophosphate + NAD+ <=> 3-Phospho-D-glyceroyl phosphate + NADH + H+ (R01061, EC 1.2.1.12). Catalysed by glyceraldehyde 3-phosphate dehydrogenase (phosphorylating): gap (NLG42_21105), NLG42_21700, NLG42_00080, gap (NLG42_01085).
7) 3-Phospho-D-glyceroyl phosphate <=> 3-Phospho-D-glycerate. ATP + 3-Phospho-D-glycerate <=> ADP + 3-Phospho-D-glyceroyl phosphate (R01512, EC 2.7.2.3). Catalysed by phosphoglycerate kinase: NLG42_04530.
8) 3-Phospho-D-glycerate <=> 2-Phospho-D-glycerate. 2-Phospho-D-glycerate <=> 3-Phospho-D-glycerate (R01518, EC 5.4.2.12). Catalysed by 2,3-bisphosphoglycerate-independent phosphoglycerate mutase: gpmI (NLG42_08580).
9) 2-Phospho-D-glycerate <=> Phosphoenolpyruvate. 2-Phospho-D-glycerate <=> Phosphoenolpyruvate + H2O (R00658, EC 4.2.1.11). Catalysed by enolase 1/2/3: eno (NLG42_01685).
10) Phosphoenolpyruvate => Pyruvate. ATP + Pyruvate <=> ADP + Phosphoenolpyruvate (R00200, EC 2.7.1.40). Catalysed by pyruvate kinase: pyk (NLG42_05470).

## Gluconeogenesis, oxaloacetate => fructose-6P (module M00003, complete in this genome)
1) Oxaloacetate => Phosphoenolpyruvate. ATP + Oxaloacetate <=> ADP + Phosphoenolpyruvate + CO2 (R00341, EC 4.1.1.49). Catalysed by phosphoenolpyruvate carboxykinase (ATP): pckA (NLG42_06530).
2) Phosphoenolpyruvate <=> 2-Phospho-D-glycerate. Reaction R00658 (eno), as in step 9 of module M00001.
3) 2-Phospho-D-glycerate <=> 3-Phospho-D-glycerate. Reaction R01518 (gpmI), as in step 8 of module M00001.
4) 3-Phospho-D-glycerate <=> 3-Phospho-D-glyceroyl phosphate. Reaction R01512 (NLG42_04530), as in step 7 of module M00001.
5) 3-Phospho-D-glyceroyl phosphate <=> D-Glyceraldehyde 3-phosphate. Reaction R01061 (gap, NLG42_21700, NLG42_00080), as in step 6 of module M00001.
6) D-Glyceraldehyde 3-phosphate <=> Glycerone phosphate. Reaction R01015 (tpiA), as in step 5 of module M00001.
7) Glycerone phosphate + D-Glyceraldehyde 3-phosphate <=> D-Fructose 1,6-bisphosphate. Reaction R01068 (NLG42_04400, fbaA), as in step 4 of module M00001.
8) D-Fructose 1,6-bisphosphate => D-Fructose 6-phosphate. D-Fructose 1,6-bisphosphate + H2O <=> D-Fructose 6-phosphate + Orthophosphate (R00762, EC 3.1.3.11). Catalysed by fructose-1,6-bisphosphatase I: fbp (NLG42_02570).

## Pyruvate oxidation, pyruvate => acetyl-CoA (module M00307, complete in this genome)
1) Pyruvate + Thiamin diphosphate => 2-(alpha-Hydroxyethyl)thiamine diphosphate. Pyruvate + Thiamin diphosphate <=> 2-(alpha-Hydroxyethyl)thiamine diphosphate + CO2 (R00014, EC 1.2.4.1). Catalysed by pyruvate dehydrogenase E1 component subunit alpha: pdhA (NLG42_07470); pyruvate dehydrogenase E1 component subunit beta: NLG42_07095.
2) 2-(alpha-Hydroxyethyl)thiamine diphosphate + Enzyme N6-(lipoyl)lysine <=> [Dihydrolipoyllysine-residue acetyltransferase] S-acetyldihydrolipoyllysine + Thiamin diphosphate (R03270, EC 1.2.4.1). Catalysed by pyruvate dehydrogenase E1 component subunit alpha: pdhA; pyruvate dehydrogenase E1 component subunit beta: NLG42_07095.
3) [Dihydrolipoyllysine-residue acetyltransferase] S-acetyldihydrolipoyllysine <=> Acetyl-CoA + Enzyme N6-(dihydrolipoyl)lysine. Acetyl-CoA + Enzyme N6-(dihydrolipoyl)lysine <=> CoA + [Dihydrolipoyllysine-residue acetyltransferase] S-acetyldihydrolipoyllysine (R02569, EC 2.3.1.12). Catalysed by pyruvate dehydrogenase E2 component (dihydrolipoyllysine-residue acetyltransferase): NLG42_07465.
  Alternative to steps 1-3: Pyruvate => Acetyl-CoA. Pyruvate + CoA + NAD+ <=> Acetyl-CoA + CO2 + NADH + H+ (R00209, EC 1.2.1.104). Catalysed by pyruvate dehydrogenase E1 component subunit alpha: pdhA; pyruvate dehydrogenase E1 component subunit beta: NLG42_07095; dihydrolipoyl dehydrogenase: lpdA (NLG42_22530), lpdA (NLG42_10965); pyruvate dehydrogenase E2 component (dihydrolipoyllysine-residue acetyltransferase): NLG42_07465.
4) Enzyme N6-(dihydrolipoyl)lysine <=> Enzyme N6-(lipoyl)lysine. Enzyme N6-(dihydrolipoyl)lysine + NAD+ <=> Enzyme N6-(lipoyl)lysine + NADH + H+ (R07618, EC 1.8.1.4). Catalysed by dihydrolipoyl dehydrogenase: lpdA.

## Further reactions
  alpha-D-Glucose <=> beta-D-Glucose (R01602, EC 5.1.3.3). Catalysed by aldose 1-epimerase: NLG42_05175, NLG42_05205.
  beta-D-Glucose => beta-D-Glucose 6-phosphate. ATP + beta-D-Glucose <=> ADP + beta-D-Glucose 6-phosphate (R01600, EC 2.7.1.2). Catalysed by glucokinase: NLG42_15385.
  alpha-D-Glucose 6-phosphate <=> beta-D-Glucose 6-phosphate (R02739, EC 5.3.1.9). Catalysed by glucose-6-phosphate isomerase: pgi.
  alpha-D-Glucose 6-phosphate <=> beta-D-Fructose 6-phosphate (R02740, EC 5.3.1.9). Catalysed by glucose-6-phosphate isomerase: pgi.
  D-Glyceraldehyde 3-phosphate => 3-Phospho-D-glycerate. D-Glyceraldehyde 3-phosphate + NADP+ + H2O <=> 3-Phospho-D-glycerate + NADPH + H+ (R01058, EC 1.2.1.9). Catalysed by glyceraldehyde-3-phosphate dehydrogenase (NADP+): NLG42_23465.
  Acetate => Acetyl-CoA. ATP + Acetate + CoA <=> AMP + Diphosphate + Acetyl-CoA (R00235, EC 6.2.1.1). Catalysed by acetyl-CoA synthetase: acs (NLG42_15795).
  Acetaldehyde <=> Acetate. Acetaldehyde + NAD+ + H2O <=> Acetate + NADH + H+ (R00710, EC 1.2.1.3). Catalysed by aldehyde dehydrogenase (NAD+): NLG42_22660.
  Acetaldehyde <=> Acetate. Acetaldehyde + NADP+ + H2O <=> Acetate + NADPH + H+ (R00711, EC 1.2.1.-). Catalysed by aldehyde dehydrogenase: NLG42_16480.
  Ethanol <=> Acetaldehyde. Ethanol + NADP+ <=> Acetaldehyde + NADPH + H+ (R00746, EC 1.1.1.2). Catalysed by alcohol dehydrogenase (NADP+): NLG42_15300.
  Ethanol <=> Acetaldehyde. Ethanol + NAD+ <=> Acetaldehyde + NADH + H+ (R00754, EC 1.1.1.1). Catalysed by alcohol dehydrogenase, propanol-preferring: NLG42_18680, adhP (NLG42_16485).
  D-Glucose 1-phosphate => alpha-D-Glucose. D-Glucose 1-phosphate + H2O <=> alpha-D-Glucose + Orthophosphate (R00947, EC 3.1.3.10). Catalysed by glucose-1-phosphatase: NLG42_24335.

## Modules complete in this genome
  Glycolysis, core module involving three-carbon compounds (M00002)
  Gluconeogenesis, oxaloacetate => fructose-6P (M00003)
  Glycolysis (Embden-Meyerhof pathway), glucose => pyruvate (M00001)
  Pyruvate oxidation, pyruvate => acetyl-CoA (M00307)
